Pectin degradation in Acerihabitans arboris

Class: Glycan metabolism. Proteins placed by automatic annotation (unreviewed entries).

Sub-pathway: 2-dehydro-3-deoxy-D-gluconate from pectin
Step 4 of 5: 5-dehydro-4-deoxy-D-glucuronate isomerase (EC 5.3.1.17). Genes: kduI (GRH90_09835, A0A845SKD3)
  5-dehydro-4-deoxy-D-glucuronate = 3-deoxy-D-glycero-2,5-hexodiulosonate [RHEA:23896]
